Methionine biosynthesis in Idiomarina loihiensis L2TR

Genome GCF_000008465.1 (Gammaproteobacteria); 5 of 10 orthologous groups present.

- ThrA, Homoserine dehydrogenase (COG0460; EC 1.1.1.3): IL_RS12645 (WP_011235690.1, 813 aa)
- MetC, Cystathionine gamma-synthase (COG0626; EC 2.5.1.48): IL_RS01110 (WP_011233482.1, 390 aa), IL_RS03035 (WP_011233855.1, 383 aa), IL_RS03695 (WP_011233978.1, 408 aa)
- MET2, Homoserine O-acetyltransferase (COG2021; EC 2.3.1.31): IL_RS10345 (WP_011235241.1, 302 aa), IL_RS11075 (WP_011235385.1, 392 aa)
- MET17, O-acetylhomoserine sulfhydrylase (COG2873; EC 2.5.1.49): IL_RS10350 (WP_011235242.1, 422 aa)
- MetK, S-adenosylmethionine synthetase (COG0192; EC 2.5.1.6): IL_RS11365 (WP_011235442.1, 381 aa)
Not found in this genome: MetA (COG1897), MetE (COG0620), MetH1 (COG0646), MetH2 (COG1410), MetK2 (COG1812)
